AGORA2 Ruminococcus gnavus ATCC 29149: Wood-Ljungdahl Pathway
Organism: Ruminococcus gnavus ATCC 29149
6 reactions.

1. CODH/Acetyl-CoA synthase (Wood-Ljundahl), EC 2.3.1.169
   Carbon dioxide + Coenzyme A + Reduced ferredoxin + Methylcorrinoid iron sulfur protein => Acetyl-CoA + Corrinoid Iron sulfur protein + Oxidized ferredoxin + Water + proton  (cytosol)

2. Methyltetrahydrofolate:corrinoid/iron-sulfur protein methyltransferase (MeTr), EC 2.1.1.258
   5-Methyltetrahydrofolate + Corrinoid Iron sulfur protein <=> Methylcorrinoid iron sulfur protein + 5,6,7,8-Tetrahydrofolate  (cytosol)

3. Formate Dehydrogenase(Ferredoxin dependent)
   Carbon dioxide + Reduced ferredoxin <=> Oxidized ferredoxin + Formate + proton  (cytosol)

4. Ferredoxin NADPH linked hydrogenase
   Reduced ferredoxin + proton + Nicotinamide adenine dinucleotide phosphate - reduced <=> Oxidized ferredoxin + 2 Hydrogen + Nicotinamide adenine dinucleotide phosphate  (cytosol)

5. Ferredoxin NADH linked hydrogenase
   Reduced ferredoxin + proton + Nicotinamide adenine dinucleotide - reduced <=> Oxidized ferredoxin + 2 Hydrogen + Nicotinamide adenine dinucleotide  (cytosol)

6. 5,10-methylenetetrahydrofolate reductase (Ferredoxin) Electron bifurcating, EC 1.5.7.1
   Oxidized ferredoxin + 3 proton + 5,10-Methylenetetrahydrofolate + 2 Nicotinamide adenine dinucleotide - reduced <=> 5-Methyltetrahydrofolate + Reduced ferredoxin + 2 Nicotinamide adenine dinucleotide  (cytosol)